L-leucine biosynthesis in Ruthenibacterium lactatiformans

Class: Amino-acid biosynthesis. Proteins placed by automatic annotation (unreviewed entries).

Sub-pathway: L-leucine from 3-methyl-2-oxobutanoate
Step 1 of 4: 2-isopropylmalate synthase (EC 2.3.3.13). Genes: leuA (TQ39_08640, A0A0D8J0E8)
  3-methyl-2-oxobutanoate + acetyl-CoA + H2O = (2S)-2-isopropylmalate + CoA + H(+) [RHEA:21524]
Step 2 of 4: 3-isopropylmalate dehydratase (EC 4.2.1.33). Genes: leuC (TQ39_08635, A0A0D8IZ96), leuD (TQ39_08630, A0A0D8IZU7)
  (2R,3S)-3-isopropylmalate = (2S)-2-isopropylmalate [RHEA:32287]
Step 3 of 4: 3-isopropylmalate dehydrogenase (EC 1.1.1.85). Genes: leuB (TQ39_08625, A0A0D8J016)
  (2R,3S)-3-isopropylmalate + NAD(+) = 4-methyl-2-oxopentanoate + CO2 + NADH [RHEA:32271]
Step 4 of 4: branched-chain-amino-acid transaminase (EC 2.6.1.42). Genes: TQ39_08040 (A0A0D8IZH7)
  L-leucine + 2-oxoglutarate = 4-methyl-2-oxopentanoate + L-glutamate [RHEA:18321]
  L-valine + 2-oxoglutarate = 3-methyl-2-oxobutanoate + L-glutamate [RHEA:24813]
  L-isoleucine + 2-oxoglutarate = (S)-3-methyl-2-oxopentanoate + L-glutamate [RHEA:24801]
